Campylobacter coli 14240-1
==========================

Carbohydrate-active enzymes of this genome, by CAZy family (locus or protein name [GenBank protein]).
Taxonomy ID: 195
Lineage: cellular organisms; Bacteria; Pseudomonadati; Campylobacterota; Epsilonproteobacteria; Campylobacterales; Campylobacteraceae; Campylobacter
Glycoside Hydrolases (GH) in 4 proteins; GlycosylTransferases (GT) in 25 proteins; Carbohydrate Esterases (CE) in 1 proteins; Carbohydrate-Binding Modules (CBM) in 1 proteins

GH23 (1): MA853_04165 [UKW07345.1]
GH23+CBM50 (1): MA853_03280 [UKW07112.1]
GH73 (1): MA853_07970 [UKW06319.1]
GHnc (1): MA853_09110 [UKW07407.1]
GT2 (6): MA853_06020 [UKW05954.1]; MA853_05990 [UKW05948.1]; MA853_06025 (fragment) [UKW07363.1]; MA853_06050 [UKW05959.1]; MA853_07525 [UKW06233.1]; MA853_05950 [UKW05940.1]
GT2+GT2 (1): MA853_05985 [UKW05947.1]
GT4 (3): MA853_05955 [UKW05941.1]; MA853_05945 [UKW05939.1]; MA853_05935 (PglA) [UKW05937.1]
GT9 (2): MA853_06055 [UKW05960.1]; MA853_05975 (WaaC) [UKW05945.1]
GT19 (1): MA853_01525 (LpxB) [UKW06787.1]
GT25 (1): MA853_06060 [UKW05961.1]
GT28 (1): MA853_05470 (MurG) [UKW05854.1]
GT30 (1): MA853_03545 (WaaA) [UKW07160.1]
GT32 (1): MA853_05995 [UKW05949.1]
GT51 (2): MA853_01160 (PbpC) [UKW06716.1]; MA853_02705 [UKW07003.1]
GT66 (1): MA853_05940 [UKW05938.1]
GT107+GT107 (1): MA853_07480 [UKW06224.1]
GT119 (2): MA853_02960 [UKW07048.1]; MA853_05465 (FtsW) [UKW05853.1]
GTnc (2): MA853_06980 (PseG) [UKW06131.1]; MA853_07950 [UKW06315.1]
CE11 (1): MA853_08495 (LpxC) [UKW06417.1]